A KEGG organism pathway
Organism: Streptomyces durmitorensis (Prokaryotes > Bacteria > Actinomycetota > Streptomyces)
Genes are placed on KEGG's reference pathway by orthology. The organism may not use every step.

[Reaction sequence 1]
1) Phosphatidate => CDP-diacylglycerol. CTP + Phosphatidate <=> Diphosphate + CDP-diacylglycerol (R01799, EC 2.7.7.41). Catalysed by phosphatidate cytidylyltransferase: M4V62_13865, M4V62_13300.
2) CDP-diacylglycerol => Phosphatidylserine. CDP-diacylglycerol + L-Serine <=> CMP + Phosphatidylserine (R01800, EC 2.7.8.8). Catalysed by CDP-diacylglycerol---serine O-phosphatidyltransferase: pssA (M4V62_09195).
3) Phosphatidylserine => Phosphatidylethanolamine. Phosphatidylserine <=> Phosphatidylethanolamine + CO2 (R02055, EC 4.1.1.65). Catalysed by phosphatidylserine decarboxylase: M4V62_09190.

[Further reactions]
* 1,2-Diacyl-sn-glycerol => Phosphatidate. ATP + 1,2-Diacyl-sn-glycerol <=> ADP + Phosphatidate (R02240, EC 2.7.1.107). Catalysed by diacylglycerol kinase (ATP): M4V62_33855.
* Phosphatidylcholine => Choline phosphate + 1,2-Diacyl-sn-glycerol. Phosphatidylcholine + H2O <=> 1,2-Diacyl-sn-glycerol + Choline phosphate (R01312, EC 3.1.4.3). Catalysed by phospholipase C: M4V62_02980, M4V62_08275, M4V62_13995.
* sn-Glycero-3-phosphocholine => sn-Glycerol 3-phosphate + Choline. sn-Glycero-3-phosphocholine + H2O <=> Choline + sn-Glycerol 3-phosphate (R01030, EC 3.1.4.46). Catalysed by glycerophosphoryl diester phosphodiesterase: M4V62_35010, M4V62_36545, M4V62_22070, M4V62_31550, M4V62_34230.
* sn-Glycerol 3-phosphate <=> Glycerone phosphate. sn-Glycerol 3-phosphate + NAD+ <=> Glycerone phosphate + NADH + H+ (R00842, EC 1.1.1.94). Catalysed by glycerol-3-phosphate dehydrogenase (NAD(P)+): M4V62_13585.
* 1-Acyl-sn-glycerol 3-phosphate => Phosphatidate. Phosphatidate + CoA <=> 1-Acyl-sn-glycerol 3-phosphate + Acyl-CoA (R02241, EC 2.3.1.51). Catalysed by 1-acyl-sn-glycerol-3-phosphate acyltransferase: M4V62_04770, M4V62_30470, M4V62_32775, M4V62_34225.
* Glycerone phosphate => sn-Glycerol 1-phosphate. sn-Glycerol 1-phosphate + NAD+ <=> Glycerone phosphate + NADH + H+ (R05679, EC 1.1.1.261). Catalysed by glycerol-1-phosphate dehydrogenase [NAD(P)+]: M4V62_07655.
* Glycerone phosphate => sn-Glycerol 1-phosphate. sn-Glycerol 1-phosphate + NADP+ <=> Glycerone phosphate + NADPH + H+ (R05680, EC 1.1.1.261). Catalysed by glycerol-1-phosphate dehydrogenase [NAD(P)+]: M4V62_07655.
* sn-Glycerol 3-phosphate <=> Glycerone phosphate. sn-Glycerol 3-phosphate + NADP+ <=> Glycerone phosphate + NADPH + H+ (R00844, EC 1.1.1.94). Catalysed by glycerol-3-phosphate dehydrogenase (NAD(P)+): M4V62_13585.
* sn-Glycerol 3-phosphate <=> Glycerone phosphate. sn-Glycerol 3-phosphate + FAD <=> Glycerone phosphate + FADH2 (R00848, EC 1.1.5.3). Catalysed by glycerol-3-phosphate dehydrogenase: M4V62_06825, M4V62_18020, M4V62_33700.
* Phosphatidylethanolamine => Ethanolamine phosphate + 1,2-Diacyl-sn-glycerol. Phosphatidylethanolamine + H2O <=> 1,2-Diacyl-sn-glycerol + Ethanolamine phosphate (R02052, EC 3.1.4.3). Catalysed by phospholipase C: M4V62_02980, M4V62_08275, M4V62_13995.
* sn-Glycero-3-phosphoethanolamine => Ethanolamine + sn-Glycerol 3-phosphate. sn-Glycero-3-phosphoethanolamine + H2O <=> Ethanolamine + sn-Glycerol 3-phosphate (R01470, EC 3.1.4.46). Catalysed by glycerophosphoryl diester phosphodiesterase: M4V62_35010, M4V62_36545, M4V62_22070, M4V62_31550, M4V62_34230.
* CDP-diacylglycerol => Phosphatidylglycerophosphate. CDP-diacylglycerol + sn-Glycerol 3-phosphate <=> CMP + Phosphatidylglycerophosphate (R01801, EC 2.7.8.5). Catalysed by CDP-diacylglycerol---glycerol-3-phosphate 3-phosphatidyltransferase: pgsA (M4V62_12660).
* Phosphatidylglycerol => 1,2-Diacyl-sn-glycerol + 1,2-Diacyl-sn-glycerol. Phosphatidylglycerol + H2O <=> 1,2-Diacyl-sn-glycerol + sn-Glycerol 3-phosphate (R02027, EC 3.1.4.3). Catalysed by phospholipase C: M4V62_02980, M4V62_08275, M4V62_13995.
* CDP-diacylglycerol + Phosphatidylglycerol => Cardiolipin. Phosphatidylglycerol + CDP-diacylglycerol <=> Cardiolipin + CMP (R02030, EC 2.7.8.41). Catalysed by cardiolipin synthase (CMP-forming): M4V62_35235.

[Compounds on the reference map, across all species]
Acyl-CoA; L-Serine; Acetaldehyde; sn-Glycerol 3-phosphate; Glycerone phosphate; Choline; Phosphatidylcholine; Ethanolamine; CDP-diacylglycerol; CDP-choline; Phosphatidylglycerol; Ethanolamine phosphate; Phosphatidylethanolamine; Phosphatidate; CDP-glycerol; CDP-ethanolamine; Choline phosphate; sn-Glycerol 1-phosphate; 1,2-Diacyl-sn-glycerol; sn-Glycero-3-phosphocholine; 1-Acyl-sn-glycerol 3-phosphate; 1-Phosphatidyl-D-myo-inositol; N-Methylethanolamine phosphate; sn-Glycero-3-phosphoethanolamine; Phosphatidyl-N-methylethanolamine; Acetylcholine; Phosphatidylserine; Acylglycerone phosphate; 1-Acylglycerophosphoinositol; L-Serine-phosphoethanolamine; Phosphatidylglycerophosphate; 2-Acyl-sn-glycerol 3-phosphate; 1-Acyl-sn-glycero-3-phosphocholine; 2-Acyl-sn-glycero-3-phosphocholine; Phosphatidyl-N-dimethylethanolamine; 1-Acyl-sn-glycero-3-phosphoethanolamine; 3-(O-Geranylgeranyl)-sn-glycerol 1-phosphate; 2,3-Bis-(O-geranylgeranyl)-sn-glycerol 1-phosphate; 2-Acyl-sn-glycero-3-phosphoethanolamine; 2-Acyl-sn-glycero-3-phosphoserine; Aminoacyl-phosphatidylglycerol; Cardiolipin; Triethanolamine; Diethanolamine; Phosphodimethylethanolamine; CDP-2,3-bis-(O-geranylgeranyl)-sn-glycerol; 1-Acyl-sn-glycero-3-phosphoserine; 1-Acyl-sn-glycero-3-phosphoglycerol; Monolysocardiolipin; Diacylglycerylhomoserine; Diacylglyceryl-N,N,N-trimethylhomoserine; 2,3-Bis-(O-geranylgeranyl)-sn-glycero-1-phospho-L-serine; 2,3-Bis-(O-phytanyl)-sn-glycerol 1-phosphate; Heptaprenylglyceryl phosphate; Heptaprenylglycerol; Diacetylheptaprenylglycerol

This pathway is Glycerophospholipid metabolism - Streptomyces durmitorensis.
KEGG pathway sdur00564
Class: Metabolism > Lipid metabolism

[Modules complete in this genome]
* Phosphatidylethanolamine (PE) biosynthesis, PA => PS => PE (M00093)

[Related pathways]
* Glycolysis / Gluconeogenesis; Glycine, serine and threonine metabolism; Glycerolipid metabolism; Inositol phosphate metabolism; Ether lipid metabolism; Pyruvate metabolism
